# Clade-specific metabolism > Brassicaceae > glucosinolate biosynthesis > methylthioalkylmalate isomerase heterodimer > small subunit

Organism: Schrenkiella parvula
Source: MapMan bin assignment (PLAZA 5.0)

Genes assigned to this bin (2):
- Sp4g25230
- Sp4g25220

Identifier: 30.1.1.3.2
Parent bin: Clade-specific metabolism > Brassicaceae > glucosinolate biosynthesis > methylthioalkylmalate isomerase heterodimer
